geranyl diphosphate biosynthesis

Organism: Brassica rapa FPsc
Source: Brapa_FPscCyc table of 20180702 (computationally predicted pathway/genome database)

Steps:
1. prenyl diphosphate + 3-methylbut-3-en-1-yl diphosphate => geranyl diphosphate + diphosphate (EC 2.5.1.1; GPPSYN-RXN)
   enzyme: geranyl diphosphate synthase, encoded by Brara.A00190, Brara.B03004, Brara.C03530, Brara.C03775, Brara.D01424, Brara.E02189, Brara.E02672, Brara.F03517, Brara.H01695, Brara.I01092, Brara.I04518, Brara.K00702, Brara.K01292

Genes (13): Brara.A00190, Brara.B03004, Brara.C03530, Brara.C03775, Brara.D01424, Brara.E02189, Brara.E02672, Brara.F03517, Brara.H01695, Brara.I01092, Brara.I04518, Brara.K00702, Brara.K01292

Identifier: PWY-5122
Synonyms: GPP biosynthesis
Pathway class: All-trans Polyprenyl Diphosphate Biosynthesis
Linked pathways: 3-methylbut-3-en-1-yl diphosphate -> methylerythritol phosphate pathway I
Evidence in the reference record: experimental

Summary (from the reference record of this pathway):
General Information: geranyl diphosphate (geranyl pyrophosphate, GPP) is the universal precursor of several classes of compounds, including the monoterpenes, a diverse group of compounds crucial for numerous biological roles. In plants monoterpenes are involved in defence against herbivores and pathogens, allelopathic interactions and pollination. Monoterpenes are also amongst the most important constituents of flavorings and fragrances for human consumption and can serve as therapeutic agents in human medicine (for review see [PMID 11069698]). GPP is produced by geranyl pyrophosphate synthases which catalyze the condensation of 3-methylbut-3-en-1-yl diphosphate (isopentenyl pyrophosphate, IPP) with prenyl diphosphate (dimethylallyl pyrophosphate, DMAPP) following a head-to-tail mechanism. In plants GPP is synthesized in plastids; IPP and DMAPP originate from the methylerythritol phosphate pathway I.
